Fatty acid beta-oxidation in Brachybacterium vulturis

Class: Lipid metabolism. Proteins placed by automatic annotation (unreviewed entries).

Member: 3-hydroxyacyl-CoA dehydrogenase (EC 1.1.1.35). Genes: CFK38_03745 (A0A291GKY6)
  a (3S)-3-hydroxyacyl-CoA + NAD(+) = a 3-oxoacyl-CoA + NADH + H(+) [RHEA:22432]
